Propanoate metabolism in unclassified Oscillibacter (metagenomic species pangenome msp_0640)
Subsystem of Gut microbiome atlas model msp_0640, a genome-scale metabolic model of unclassified Oscillibacter (metagenomic species pangenome msp_0640). It holds 7 reactions.
The model file names no subsystems; reactions are grouped by the subsystem or pathway that their identifiers have in BiGG, VMH, KEGG or MetaCyc, so a group may be only a fragment of its pathway.

1. (2S,3R)-3-Hydroxybutane-1,2,3-tricarboxylate pyruvate-lyase, EC 4.1.3.30
   Methylisocitrate => Pyruvate + Succinate  (cytosol)

2. Malonyl-CoA:pyruvate carboxyltransferase, EC 2.1.3.1
   Pyruvate + Malonyl-CoA <=> Acetyl-CoA + Oxaloacetate  (cytosol)

3. Glycerone-phosphate phospho-lyase, EC 4.2.3.3
   Glycerone-phosphate => Phosphate + H+ + 2-Oxopropanal  (cytosol)

4. 2-oxobutanoate:ferredoxin 2-oxidoreductase (CoA-propanoylating), EC 1.2.7.1, 1.2.7.2
   CoA + 2-Oxobutyrate + 2 Oxidizedferredoxin <=> CO2 + 2 H+ + Propionyl-CoA + 2 Reducedferredoxin  (cytosol)

5. acetyl-CoA:phosphate acetyltransferase, EC 2.3.1.8
   Phosphate + H+ + Propionyl-CoA <=> CoA + Propionyl phosphate  (cytosol)

6. ATP:acetate phosphotransferase, EC 2.7.2.1, 2.7.2.15
   ADP + Propionyl phosphate => ATP + H+ + Propionate  (cytosol)

7. Acetyl-CoA:propanoate CoA-transferase, EC 2.8.3.1
   Propionate + Lactoyl-CoA <=> Propionyl-CoA + L-Lactate  (cytosol)